Pathway: Pinene, camphor and geraniol degradation - Enterobacter quasiroggenkampii
KEGG pathway equ00907
Organism: Enterobacter quasiroggenkampii (Prokaryotes > Bacteria > Enterobacteria > Enterobacter)
Projected from a reference pathway through KEGG orthologs, so not all of it need apply to this organism.
Class: Metabolism > Metabolism of terpenoids and polyketides

Reactions
* Geraniol => Geranial. Geraniol + NADP+ <=> Geranial + NADPH + H+ (R03581, EC 1.1.1.183). Catalysed by alcohol/geraniol dehydrogenase (NADP+): OM418_19850.
* 7-Methyl-3-oxo-6-octenoyl-CoA => 5-Methylhex-4-enoyl-CoA. 7-Methyl-3-oxo-6-octenoyl-CoA + CoA <=> 5-Methylhex-4-enoyl-CoA + Acetyl-CoA (R08091, EC 2.3.1.16). Catalysed by acetyl-CoA acyltransferase: fadI (OM418_15590), fadA (OM418_21195).
* (2E)-5-Methylhexa-2,4-dienoyl-CoA => 3-Hydroxy-5-methylhex-4-enoyl-CoA. (2E)-5-Methylhexa-2,4-dienoyl-CoA + H2O <=> 3-Hydroxy-5-methylhex-4-enoyl-CoA (R08093, EC 4.2.1.17). Catalysed by enoyl-CoA hydratase: OM418_10190; 3-hydroxyacyl-CoA dehydrogenase / enoyl-CoA hydratase / 3-hydroxybutyryl-CoA epimerase: fadJ (OM418_15585); 3-hydroxyacyl-CoA dehydrogenase / enoyl-CoA hydratase / 3-hydroxybutyryl-CoA epimerase / enoyl-CoA isomerase: fadB (OM418_21190).
* 3-Hydroxy-5-methylhex-4-enoyl-CoA => 5-Methyl-3-oxo-4-hexenoyl-CoA. 3-Hydroxy-5-methylhex-4-enoyl-CoA + NAD+ <=> 5-Methyl-3-oxo-4-hexenoyl-CoA + NADH + H+ (R08094, EC 1.1.1.35). Catalysed by 3-hydroxyacyl-CoA dehydrogenase / enoyl-CoA hydratase / 3-hydroxybutyryl-CoA epimerase: fadJ; 3-hydroxyacyl-CoA dehydrogenase / enoyl-CoA hydratase / 3-hydroxybutyryl-CoA epimerase / enoyl-CoA isomerase: fadB.
* 5-Methyl-3-oxo-4-hexenoyl-CoA => 3-Methylcrotonyl-CoA. 5-Methyl-3-oxo-4-hexenoyl-CoA + CoA <=> 3-Methylcrotonyl-CoA + Acetyl-CoA (R08095, EC 2.3.1.16). Catalysed by acetyl-CoA acyltransferase: fadI, fadA.
* cis-2-Methyl-5-isopropylhexa-2,5-dienoyl-CoA => 3-Hydroxy-2,6-dimethyl-5-methylene-heptanoyl-CoA. cis-2-Methyl-5-isopropylhexa-2,5-dienoyl-CoA + H2O <=> 3-Hydroxy-2,6-dimethyl-5-methylene-heptanoyl-CoA (R06411, EC 4.2.1.17). Catalysed by enoyl-CoA hydratase: OM418_10190; 3-hydroxyacyl-CoA dehydrogenase / enoyl-CoA hydratase / 3-hydroxybutyryl-CoA epimerase: fadJ; 3-hydroxyacyl-CoA dehydrogenase / enoyl-CoA hydratase / 3-hydroxybutyryl-CoA epimerase / enoyl-CoA isomerase: fadB.
* trans-2-Methyl-5-isopropylhexa-2,5-dienoyl-CoA => 3-Hydroxy-2,6-dimethyl-5-methylene-heptanoyl-CoA. trans-2-Methyl-5-isopropylhexa-2,5-dienoyl-CoA + H2O <=> 3-Hydroxy-2,6-dimethyl-5-methylene-heptanoyl-CoA (R06412, EC 4.2.1.17). Catalysed by enoyl-CoA hydratase: OM418_10190; 3-hydroxyacyl-CoA dehydrogenase / enoyl-CoA hydratase / 3-hydroxybutyryl-CoA epimerase: fadJ; 3-hydroxyacyl-CoA dehydrogenase / enoyl-CoA hydratase / 3-hydroxybutyryl-CoA epimerase / enoyl-CoA isomerase: fadB.
* Nerol => cis-Citral. Nerol + NADP+ <=> cis-Citral + NADPH + H+ (R08083, EC 1.1.1.183). Catalysed by alcohol/geraniol dehydrogenase (NADP+): OM418_19850.
